Organism: Toxocara canis. Proteins placed by automatic annotation (unreviewed entries).

Other members. Genes: Lipt1 (Tcan_10419, A0A0B2VGG6), A0A183U1Y9

Pathway: protein lipoylation via exogenous pathway (protein modification) in Toxocara canis.
